MapMan bin: Coenzyme metabolism > FMN/FAD biosynthesis
Species: Vaccinium macrocarpon
Database: MapMan bin assignment (PLAZA 5.0)
Identifier: 7.10
Parent bin: Coenzyme metabolism
Child terms with annotated genes: Coenzyme metabolism > FMN/FAD biosynthesis > ribitol kinase (1); Coenzyme metabolism > FMN/FAD biosynthesis > FMN hydrolase (1); Coenzyme metabolism > FMN/FAD biosynthesis > FAD synthetase (RibF) (1); Coenzyme metabolism > FMN/FAD biosynthesis > monofunctional GTP cyclohydrolase II (RibA) (1); Coenzyme metabolism > FMN/FAD biosynthesis > bifunctional GTP cyclohydrolase II (RibA) and DHBP synthase (RibB) (1); Coenzyme metabolism > FMN/FAD biosynthesis > pyrimidine deaminase (PyrD) (1); Coenzyme metabolism > FMN/FAD biosynthesis > pyrimidine reductase (PyrR) (1); Coenzyme metabolism > FMN/FAD biosynthesis > lumazine synthase (RibE) (1); Coenzyme metabolism > FMN/FAD biosynthesis > riboflavin synthase (RibC) (1); Coenzyme metabolism > FMN/FAD biosynthesis > riboflavin kinase (1)

Coenzyme metabolism > FMN/FAD biosynthesis > ribitol kinase (1):
- vmacro13107

Coenzyme metabolism > FMN/FAD biosynthesis > FMN hydrolase (1):
- vmacro06000

Coenzyme metabolism > FMN/FAD biosynthesis > FAD synthetase (RibF) (1):
vmacro16923

Coenzyme metabolism > FMN/FAD biosynthesis > monofunctional GTP cyclohydrolase II (RibA) (1):
- vmacro14503

Coenzyme metabolism > FMN/FAD biosynthesis > bifunctional GTP cyclohydrolase II (RibA) and DHBP synthase (RibB) (1):
- vmacro19947

Coenzyme metabolism > FMN/FAD biosynthesis > pyrimidine deaminase (PyrD) (1):
vmacro13278

Coenzyme metabolism > FMN/FAD biosynthesis > pyrimidine reductase (PyrR) (1):
vmacro19979

Coenzyme metabolism > FMN/FAD biosynthesis > lumazine synthase (RibE) (1):
- vmacro00726

Coenzyme metabolism > FMN/FAD biosynthesis > riboflavin synthase (RibC) (1):
- vmacro12300

Coenzyme metabolism > FMN/FAD biosynthesis > riboflavin kinase (1):
- vmacro03812
